Organism: Hoeflea phototrophica DFL-43. Proteins placed by automatic annotation (unreviewed entries).

Sub-pathway: 2-amino-4-hydroxy-6-hydroxymethyl-7,8-dihydropteridine diphosphate from 7,8-dihydroneopterin triphosphate
Step 3 of 4: dihydroneopterin aldolase (EC 4.1.2.25). Genes: HPDFL43_09702 (A9D6H0)
  7,8-dihydroneopterin = 6-hydroxymethyl-7,8-dihydropterin + glycolaldehyde [RHEA:10540]

Sub-pathway: 7,8-dihydrofolate from 2-amino-4-hydroxy-6-hydroxymethyl-7,8-dihydropteridine diphosphate and 4-aminobenzoate
Step 1 of 2: dihydropteroate synthase (EC 2.5.1.15). Genes: HPDFL43_09707 (A9D6H1)
  (7,8-dihydropterin-6-yl)methyl diphosphate + 4-aminobenzoate = 7,8-dihydropteroate + diphosphate [RHEA:19949]
Step 2 of 2: tetrahydrofolate synthase (EC 6.3.2.17); dihydrofolate synthase (EC 6.3.2.12). Genes: HPDFL43_18907 (A9CUX9)
  (6S)-5,6,7,8-tetrahydrofolyl-(gamma-L-Glu)(n) + L-glutamate + ATP = (6S)-5,6,7,8-tetrahydrofolyl-(gamma-L-Glu)(n+1) + ADP + phosphate + H(+) [RHEA:10580]
  7,8-dihydropteroate + L-glutamate + ATP = 7,8-dihydrofolate + ADP + phosphate + H(+) [RHEA:23584]
  10-formyltetrahydrofolyl-(gamma-L-Glu)(n) + L-glutamate + ATP = 10-formyltetrahydrofolyl-(gamma-L-Glu)(n+1) + ADP + phosphate + H(+) [RHEA:51904]
  (6R)-5,10-methylenetetrahydrofolyl-(gamma-L-Glu)(n) + L-glutamate + ATP = (6R)-5,10-methylenetetrahydrofolyl-(gamma-L-Glu)(n+1) + ADP + phosphate + H(+) [RHEA:51912]

Sub-pathway: 5,6,7,8-tetrahydrofolate from 7,8-dihydrofolate
Step 1 of 1: dihydrofolate reductase (EC 1.5.1.3). Genes: HPDFL43_04495 (A9D3J2)
  (6S)-5,6,7,8-tetrahydrofolate + NADP(+) = 7,8-dihydrofolate + NADPH + H(+) [RHEA:15009]

Not placed at a step:
Other members. Genes: HPDFL43_09697 (A9D6G9)

Pathway: tetrahydrofolate biosynthesis (cofactor biosynthesis) in Hoeflea phototrophica DFL-43.
